L-serine biosynthesis in Pseudomonas viridiflava ICMP 13104

Class: Amino-acid biosynthesis. Proteins placed by automatic annotation (unreviewed entries).

Sub-pathway: L-serine from 3-phospho-D-glycerate
Step 2 of 3: phosphoserine transaminase (EC 2.6.1.52). Genes: serC (AO067_08685, A0A0W0HTS4)
  O-phospho-L-serine + 2-oxoglutarate = 3-phosphooxypyruvate + L-glutamate [RHEA:14329]
  4-(phosphooxy)-L-threonine + 2-oxoglutarate = (R)-3-hydroxy-2-oxo-4-phosphooxybutanoate + L-glutamate [RHEA:16573]
Step 3 of 3: phosphoserine phosphatase (EC 3.1.3.3). Genes: AO067_07495 (A0A0W0II53)
  O-phospho-D-serine + H2O = D-serine + phosphate [RHEA:24873]
  O-phospho-L-serine + H2O = L-serine + phosphate [RHEA:21208]
